DTDP-L-rhamnose biosynthesis in Chryseobacterium populi

Class: Carbohydrate biosynthesis. Proteins placed by automatic annotation (unreviewed entries).

Member: dTDP-4-dehydrorhamnose 3,5-epimerase (EC 5.1.3.13). Genes: PMI13_00808 (J2KPC4)
  dTDP-4-dehydro-6-deoxy-alpha-D-glucose = dTDP-4-dehydro-beta-L-rhamnose [RHEA:16969]
Member: dTDP-4-dehydrorhamnose reductase (EC 1.1.1.133). Genes: PMI13_02621 (J3CGD9)
  dTDP-beta-L-rhamnose + NADP(+) = dTDP-4-dehydro-beta-L-rhamnose + NADPH + H(+) [RHEA:21796]
